Organism: Pseudoduganella dura. Proteins placed by automatic annotation (unreviewed entries).

Sub-pathway: 7,8-dihydroneopterin triphosphate from GTP
Step 1 of 1: GTP cyclohydrolase I (EC 3.5.4.16). Genes: folE (GJV26_14900, A0A6I3XGS1)
  GTP + H2O = 7,8-dihydroneopterin 3'-triphosphate + formate + H(+) [RHEA:17473]

Pathway: 7,8-dihydroneopterin triphosphate biosynthesis (cofactor biosynthesis) in Pseudoduganella dura.
